Protein modification > glycosylation > N-linked glycosylation > oligosaccharyl transferase (OST) complex > component HAP6
Brassica rapa, MapMan bin assignment (PLAZA 5.0)

Identifier: 18.1.1.5.6
Parent bin: Protein modification > glycosylation > N-linked glycosylation > oligosaccharyl transferase (OST) complex

Genes assigned to this bin (2):
- BraA01t01195Z
- BraA03t14340Z
